Pathway: Isoquinoline alkaloid biosynthesis - Squalius cephalus (European chub)
KEGG pathway scep00950
Organism: Squalius cephalus (European chub)
The steps and any description are KEGG's general ones. This genome's genes are matched to them by orthology.
Only part of this genome's gene assignments is listed here.
Class: Metabolism > Biosynthesis of other secondary metabolites

Reactions
Dopamine => 3,4-Dihydroxyphenylacetaldehyde. Dopamine + H2O + Oxygen <=> 3,4-Dihydroxyphenylacetaldehyde + Ammonia + Hydrogen peroxide (R04300, EC 1.4.3.21). Catalysed by primary-amine oxidase: aoc2 (307160984).
L-Tyrosine => 3-(4-Hydroxyphenyl)pyruvate. L-Tyrosine + 2-Oxoglutarate <=> 3-(4-Hydroxyphenyl)pyruvate + L-Glutamate (R00734, EC 2.6.1.1, 2.6.1.5). Catalysed by tyrosine aminotransferase: tat (307159975); aspartate aminotransferase, mitochondrial: got2b (307155028), got2a (307159927).
L-Tyrosine => 3,4-Dihydroxy-L-phenylalanine. L-Tyrosine + Tetrahydrobiopterin + Oxygen <=> 3,4-Dihydroxy-L-phenylalanine + 4a-Hydroxytetrahydrobiopterin (R07212, EC 1.14.16.2). Catalysed by tyrosine 3-monooxygenase: th (307151260), th2 (307157155).
